Pathway: Arabinogalactan biosynthesis - Mycobacterium - Rubrobacter radiotolerans
KEGG pathway rrd00572
Organism: Rubrobacter radiotolerans (Prokaryotes > Bacteria > Actinomycetota > Rubrobacter)
Genes are placed on KEGG's reference pathway by orthology. The organism may not use every step.
Class: Metabolism > Glycan biosynthesis and metabolism

Genes
* RradSPS_1688: Hypothetical Protein [K13687; EC 2.4.2.-]
